Organism: Ceratophyllum demersum
Source: MapMan bin assignment (PLAZA 5.0)

Genes assigned to this bin (4):
CDE02G0560, CDE06G1440, CDE08G0136, CDE12G0286

MapMan bin: Protein homeostasis > ubiquitin-proteasome system > ubiquitin-fold protein conjugation > ubiquitin conjugation (ubiquitylation) > ubiquitin-ligase E3 activities > RING-domain E3 ligase activities > E3 ubiquitin ligase (PIR)
Identifier: 19.2.2.1.4.3.7
Parent bin: Protein homeostasis > ubiquitin-proteasome system > ubiquitin-fold protein conjugation > ubiquitin conjugation (ubiquitylation) > ubiquitin-ligase E3 activities > RING-domain E3 ligase activities
